(R)-pantothenate biosynthesis in Priestia filamentosa

Class: Cofactor biosynthesis. Proteins placed by automatic annotation (unreviewed entries).

Sub-pathway: (R)-pantoate from 3-methyl-2-oxobutanoate
Step 1 of 2: 3-methyl-2-oxobutanoate hydroxymethyltransferase (EC 2.1.2.11). Genes: panB (BEH_05435, A0A1X7F1Q2)
  (6R)-5,10-methylene-5,6,7,8-tetrahydrofolate + 3-methyl-2-oxobutanoate + H2O = 2-dehydropantoate + (6S)-5,6,7,8-tetrahydrofolate [RHEA:11824]
Step 2 of 2: 2-dehydropantoate 2-reductase (EC 1.1.1.169). Genes: BEH_18680 (A0A0H4KZZ9), BEH_16895 (A0A1X7DBM1)
  (R)-pantoate + NADP(+) = 2-dehydropantoate + NADPH + H(+) [RHEA:16233]

Sub-pathway: (R)-pantothenate from (R)-pantoate and beta-alanine
Step 1 of 1: pantoate--beta-alanine ligase (AMP-forming) (EC 6.3.2.1). Genes: panC (BEH_05440, A0A1X7F110)
  (R)-pantoate + beta-alanine + ATP = (R)-pantothenate + AMP + diphosphate + H(+) [RHEA:10912]
